Secondary metabolism > phenolics > p-coumaroyl-CoA biosynthesis > phenylalanine ammonia lyase activity > phenylalanine ammonia lyase (PAL)
Durio zibethinus, MapMan bin assignment (PLAZA 5.0)

Identifier: 9.2.1.1.1
Parent bin: Secondary metabolism > phenolics > p-coumaroyl-CoA biosynthesis > phenylalanine ammonia lyase activity

Genes assigned to this bin (8):
- Duzib093G1956
- Duzib106G1669
- Duzib106G1705
- Duzib114G1045
- Duzib128G0518
- Duzib128G1271
- Duzib168G1200
- Duzib168G1693
